Purine and Pyrimidine Biosynthesis in Desulfosporosinus acididurans M1
Subsystem of EMBL GEMs Desulfosporosinus acididurans M1, a genome-scale metabolic model of Desulfosporosinus acididurans M1. It holds 24 reactions and 25 genes.
The model file names no subsystems; reactions are grouped by the subsystem or pathway that their identifiers have in BiGG, VMH, KEGG or MetaCyc, so a group may be only a fragment of its pathway.

1. Adenylosuccinate synthase (ADSS), EC 6.3.4.4
   L-Aspartate + GTP + IMP => N6-(1,2-Dicarboxyethyl)-AMP + GDP + 2 H+ + Phosphate  (cytosol)
   Genes: WP_047808942.1

2. Adenylsuccinate lyase (ADSL1r), EC 4.3.2.2
   N6-(1,2-Dicarboxyethyl)-AMP <=> AMP + Fumarate  (cytosol)
   Genes: WP_047810370.1 or WP_083995905.1

3. Adenylosuccinate lyase (ADSL2r), EC 4.3.2.2
   (S)-2-[5-Amino-1-(5-phospho-D-ribosyl)imidazole-4-carboxamido]succinate <=> 5-Amino-1-(5-Phospho-D-ribosyl)imidazole-4-carboxamide + Fumarate  (cytosol)
   Genes: WP_047810370.1 or WP_083995905.1

4. Phosphoribosylaminoimidazolecarboxamide formyltransferase (AICART), EC 2.1.2.3
   10-Formyltetrahydrofolate + 5-Amino-1-(5-Phospho-D-ribosyl)imidazole-4-carboxamide <=> 5-Formamido-1-(5-phospho-D-ribosyl)imidazole-4-carboxamide + 5,6,7,8-Tetrahydrofolate  (cytosol)
   Genes: WP_047810375.1

5. IMP cyclohydrolase (IMPC), EC 3.5.4.10
   H2O + IMP <=> 5-Formamido-1-(5-phospho-D-ribosyl)imidazole-4-carboxamide  (cytosol)
   Genes: WP_047810375.1

6. Phosphoribosylglycinamide formyltransferase (GARFT), EC 2.1.2.2
   10-Formyltetrahydrofolate + N1-(5-Phospho-D-ribosyl)glycinamide <=> N2-Formyl-N1-(5-phospho-D-ribosyl)glycinamide + H+ + 5,6,7,8-Tetrahydrofolate  (cytosol)
   Genes: WP_047810374.1

7. Phosphoribosylformylglycinamidine synthase (PRFGS), EC 6.3.5.3
   ATP + N2-Formyl-N1-(5-phospho-D-ribosyl)glycinamide + L-Glutamine + H2O => ADP + 2-(Formamido)-N1-(5-phospho-D-ribosyl)acetamidine + L-Glutamate + H+ + Phosphate  (cytosol)
   Genes: WP_047810684.1

8. Phosphoribosylaminoimidazole synthase (PRAIS), EC 6.3.3.1
   ATP + 2-(Formamido)-N1-(5-phospho-D-ribosyl)acetamidine => ADP + 5-amino-1-(5-phospho-D-ribosyl)imidazole + 2 H+ + Phosphate  (cytosol)
   Genes: WP_047810373.1

9. Phosphoribosylaminoimidazole carboxylase (AIRC2), EC 6.3.4.18
   5-amino-1-(5-phospho-D-ribosyl)imidazole + ATP + Bicarbonate => 5-phosphoribosyl-5-carboxyaminoimidazole + ADP + H+ + Phosphate  (cytosol)
   Genes: WP_047808116.1

10. Phosphoribosylaminoimidazole carboxylase (mutase rxn) (AIRC3), EC 5.4.99.18
   5-amino-1-(5-phospho-D-ribosyl)imidazole-4-carboxylate <=> 5-phosphoribosyl-5-carboxyaminoimidazole  (cytosol)
   Genes: WP_047808116.1

11. Aspartate carbamoyltransferase (ASPCT), EC 2.1.3.2
   L-Aspartate + Carbamoyl phosphate => N-Carbamoyl-L-aspartate + H+ + Phosphate  (cytosol)
   Genes: WP_047810749.1

12. Dihydroorotase (DHORTS), EC 3.5.2.3
   (S)-Dihydroorotate + H2O <=> N-Carbamoyl-L-aspartate + H+  (cytosol)
   Genes: WP_047808204.1 or WP_047810748.1

13. CTP synthase (glutamine) (CTPS2), EC 6.3.4.2
   ATP + L-Glutamine + H2O + UTP => ADP + CTP + L-Glutamate + 2 H+ + Phosphate  (cytosol)
   Genes: WP_047808925.1

14. Dihydroorotic acid (menaquinone-8) (DHORD5)
   (S)-Dihydroorotate + Menaquinone 8 => Menaquinol 8 + Orotate  (cytosol)
   Genes: WP_047810744.1 and WP_047810745.1

15. Orotate phosphoribosyltransferase (ORPT), EC 2.4.2.10
   Orotidine 5'-phosphate + Diphosphate <=> Orotate + 5-Phospho-alpha-D-ribose 1-diphosphate  (cytosol)
   Genes: WP_047810927.1

16. Glutamine phosphoribosyldiphosphate amidotransferase (GLUPRT), EC 2.4.2.14
   L-Glutamine + H2O + 5-Phospho-alpha-D-ribose 1-diphosphate => L-Glutamate + Diphosphate + 5-Phospho-beta-D-ribosylamine  (cytosol)
   Genes: WP_047810959.1 or WP_083996138.1

17. Phosphoribosylglycinamide synthase (PRAGSr), EC 6.3.4.13
   ATP + Glycine + 5-Phospho-beta-D-ribosylamine <=> ADP + N1-(5-Phospho-D-ribosyl)glycinamide + H+ + Phosphate  (cytosol)
   Genes: WP_047810524.1

18. Dihydoorotic acid dehydrogenase  irreversible (DHORDi), EC 1.3.99.11
   (S)-Dihydroorotate + O2 => Hydrogen peroxide + Orotate  (cytosol)
   Genes: WP_047810744.1 and WP_047810745.1

19. IMP dehydrogenase (IMPD), EC 1.1.1.205
   H2O + IMP + Nicotinamide adenine dinucleotide => H+ + Nicotinamide adenine dinucleotide - reduced + Xanthosine 5'-phosphate  (cytosol)
   Genes: WP_047808285.1 or WP_047808308.1 or WP_047808445.1

20. GMP synthase (GMPS), EC 6.3.5.2
   ATP + Ammonium + Xanthosine 5'-phosphate => AMP + GMP + 2 H+ + Diphosphate  (cytosol)
   Genes: WP_047810364.1

21. Guanylate kinase  GMPdATP (GK2), EC 2.7.4.8
   DATP + GMP <=> DADP + GDP  (cytosol)
   Genes: WP_047811087.1

22. GMP synthase (GMPS2), EC 6.3.5.2
   ATP + L-Glutamine + H2O + Xanthosine 5'-phosphate => AMP + L-Glutamate + GMP + 2 H+ + Diphosphate  (cytosol)
   Genes: WP_047810364.1

23. Orotidine-5'-phosphate decarboxylase (OMPDC), EC 4.1.1.23
   H+ + Orotidine 5'-phosphate => CO2 + UMP  (cytosol)
   Genes: WP_047810928.1

24. Phosphoribosylaminoimidazolesuccinocarboxamide synthase (PRASCSi), EC 6.3.2.6
   5-amino-1-(5-phospho-D-ribosyl)imidazole-4-carboxylate + L-Aspartate + ATP => (S)-2-[5-Amino-1-(5-phospho-D-ribosyl)imidazole-4-carboxamido]succinate + ADP + H+ + Phosphate  (cytosol)
   Genes: WP_047810371.1

Genes: WP_047810370.1, WP_083995905.1, WP_047808942.1, WP_047810375.1, WP_047808116.1, WP_047810749.1, WP_047808925.1, WP_047810744.1, WP_047810745.1, WP_047808204.1, WP_047810748.1, WP_047810374.1, WP_047811087.1, WP_047810959.1, WP_083996138.1, WP_047810364.1, WP_047808285.1, WP_047808308.1, WP_047808445.1, WP_047810928.1, WP_047810927.1, WP_047810524.1, WP_047810373.1, WP_047810371.1, WP_047810684.1